# Protein biosynthesis > ribosome biogenesis > rRNA biosynthesis > rRNA processing factor (IRP1)

Organism: Coffea canephora
Source: MapMan bin assignment (PLAZA 5.0)

Genes assigned to this bin (3):
- Cc01_g16830
- Cc11_g14150
- Cc07_g02620

Identifier: 17.1.1.4
Parent bin: Protein biosynthesis > ribosome biogenesis > rRNA biosynthesis
